Regulon: TGA10 targets
Species: Arabidopsis thaliana
Database: PlantRegMap
Transcription factor gene: AT5G06839

Targets with a motif in open or footprinted chromatin (462):
AT5G24810, AT5G63480, CYP81D11, AT5G64180, AT1G10720, SKIP5, AT5G05550, COR27, DUF6, AT4G25620, AT3G53402, CRK3, AT1G21680, GCN2, SKIP6, DAL1, DREB2C, GBF3, AT4G24110, WR3, IQD13, AT5G61830, AT5G22210, NF-YC4, AT4G23880,
RPT1A, SPY, AMY3, RIBA2, NAC014, GSTU22, AT3G25160, ETFQO, AT2G25430, AT5G35735, AT1G32172, AT1G23440, RPB5E, AT3G62422, ERF-1, AT2G31610, AT5G52430, GUN4, GPX6, HAI1, MYB3R-3, AT5G49990, AT5G17000, CAB1, TAS3,
AT1G53025, AT1G78410, GSTU7, eIF4E3, AT3G53400, BZIP53, AT3G49790, CYP705A5, IQD22, SPA1, RPC14, AT3G13223, AT5G66470, AT2G39950, RDR1, AT5G02220, AT1G23465, AT4G03150, AT5G64550, AT5G22070, PABN1, RLK, OTLD1, AT4G29905, HMGB3,
Tic22-III, AT5G38520, AT5G01070, AT5G54540, ORP1C, PRR9, PSAE-1, AT2G02610, STY8, PNC2, AT3G14380, AT5G50230, AT3G22770, AT2G32905, MRH1, UPL7, AT4G23530, AT5G51440, AT3G23700, DGK2, AT1G03140, AT5G14080, AT2G34355, CRR3, AT5G19151,
KCO1, POM1, AT1G09660, PSAE-2, AT3G49140, SAD2, AT4G21926, scpl29, HDA9, SDG14, AT3G08790, U3D, AT3G01170, AT5G13760, CYP72A13, AT1G34420, AT1G68670, AT4G35610, AT5G59740, SCAMP2, AT4G35980, AT5G45630, AT2G42750, PPa2, AT5G22450,
AT1G26090, CSP3, AT5G01030, AT1G73170, AT5G03100, CPSRP54, TOC1, AT5G39770, AT4G24530, TBP1, PSY1, TTN1, MRPL11, AT5G14470, IDH-V, ATAF1, AT5G59080, NAC032, AT5G27470, AT3G13224, CMPG2, AT5G23890, SEN1, AT3G03170, CER1,
AT4G38310, AT4G11845, AT5G46390, SIB1, AT4G14500, EDA6, DHDPS1, AT1G22750, GSTF8, RKP, PFI, PRR5, ALC, FRO3, SCP2, AT3G57000, DGK3, AT5G63290, RVE1, AT5G05250, FBS1, NAC102, AT2G33490, FH6, AT1G67105,
AT2G27480, AT5G40660, AT5G01010, SSP5, SRG3, AT1G76600, YSL3, NIMIN1, AT1G64620, NUDT18, GIP1, AT1G63420, ANTR2, AT1G34580, AT2G32315, AT5G07090, AT3G62860, AT4G32380, AT5G61820, AT5G09800, AT1G15830, AT3G60490, AT2G19790, AT3G09550, GGH3,
SHL1, FZL, APG5, AT3G11825, AT2G43390, AT3G59765, AT5G51830, PHT4;2, ERF10, PYE, PTAC3, AT1G10150, SUO, IWS1, MGT1, AER, AT5G59350, AT4G21240, AT4G39050, SIP3, AT3G12130, AT4G32378, AT3G16560, ARGOS, AT2G36030,
bZIP52, AT1G15045, SRF3, AT1G06010, MUR3, AT1G65720, CYP89A5, ORP3B, AT5G03350, AT2G45040, EDA7, XTH6, RAD9, EER5, ACR12, CYP72A15, NDT2, AT2G39400, AT3G50850, AT1G63290, AT4G00905, AT2G29260, AT3G17940, TOC132, AT5G66780,
AT4G29400, RABA4a, AT5G67200, AT3G25727, AT2G23890, AT3G29230, CDF3, RPN13, TBL22, AT3G48240, AT5G06220, ARL, AT1G01225, AT3G11100, AT3G50651, AT5G45180, AT4G09520, AT5G01542, AT4G37895, TCP15, AT1G20970, AT5G57655, AT1G16870, AT1G61970, SRPK4,
AT4G02940, PIP5K6, AT5G11930, MAX2, AT4G20250, AT1G18335, AT5G04020, AT5G47180, KICP-02, RBL15, ERF2, AT1G05860, AT2G36200, AT2G28270, RAB1A, AT1G49850, AT4G13820, AT4G12115, PSBO2, ARD3, AT4G19160, P5CS1, GATA15, CRK36, AT2G20250,
PYL7, PUP10, DHAR2, NIP2, AT1G29640, AT5G25080, ROT3, AT2G43240, AT2G37470, AT2G47710, EBF1, HHP5, PLAT2, EXL3, AT5G66910, AT5G18200, AT3G13335, PCAP1, TPR2, AT4G10500, AT3G08780, AT3G63020, CDF2, AT5G10980, AtS40-3,
AT3G09410, JAZ3, AT3G49650, AT3G11110, HSL1, GSR2, AT4G37480, AT4G29390, AT5G65260, AGC2-1, AT1G32220, LTO1, AT3G09430, AT1G75810, AT5G38500, AAE14, SPPL2, CPI1, ATDAD1, MFP2, KNAT4, AT5G25070, AT4G11350, AT5G59990, MKK10,
LHCB6, AT5G65130, AT3G23080, AT1G73210, AT2G47720, AT1G11880, AT1G03270, WRKY51, HCF109, AT5G62620, AT3G50690, AN, AT1G12440, GAT1_2.1, AT5G38200, AT4G15010, CSLC6, CAM3, AT3G22440, APG8A, APR2, AT2G45320, AT4G15955, ER, AT2G46550,
AT5G39970, AT3G15940, AT1G16670, AT4G26095, AT1G25550, HGO, LHT7, BAP2, AT3G24080, AT3G19274, AT1G27050, CBF4, PRA1.A3, emb1067, ASG3, AT2G18190, AT1G16500, AT1G19660, AT3G01850, AT3G50910, AT3G16280, AT2G31600, EYE, AT4G24630, BAK1,
AT2G15320, AT3G26935, ACR11, NAC004, HON5, PIMT2, PSAN, AT4G00752, DJ1A, AT1G62181, AT4G15020, AT5G18850, AT5G24820, WNK4, LACS7, AT1G20490, PSI-P, AT1G25375, MAPKKK14, HISN5B, AT3G03420, UGT88A1, AT1G50732, AT5G64552, AT1G03150,
HCF244, AT3G11800, AT5G02025, AT3G44190, AT2G28940, AT1G69550, AT1G75740, AT4G09750, TSO1, GUN5, ERD2, MIR158a, ABIL1, MAPKKK18, AT5G46595, AT2G21960, SSI2, STV1, RIBA3, TIM10, AT5G61190, AT5G47590, AT4G10940, AT3G01160, AT3G60750,
SEC22, AT5G37980, AT1G80910, TAS1B, AT1G42480, RTFL19, AT2G32320, AT4G36790, AT4G01023, AT2G24250, AT5G64170, NIMIN-2
